A KEGG organism pathway
Organism: Roseivirga spongicola (Prokaryotes > Bacteria > Bacteroidota > Roseivirga)
Projected from a reference pathway through KEGG orthologs, so not all of it need apply to this organism.

Reaction sequence 1 (genes listed for only part of it)
1. UDP-N-acetyl-alpha-D-glucosamine => UDP-3-O-(3-hydroxytetradecanoyl)-N-acetylglucosamine. (3R)-3-Hydroxytetradecanoyl-[acyl-carrier protein] + UDP-N-acetyl-alpha-D-glucosamine <=> Acyl-carrier protein + UDP-3-O-(3-hydroxytetradecanoyl)-N-acetylglucosamine (R04567, EC 2.3.1.129). Catalysed by UDP-N-acetylglucosamine acyltransferase: lpxA (T7867_01295).
2. UDP-3-O-(3-hydroxytetradecanoyl)-N-acetylglucosamine => UDP-3-O-(3-hydroxytetradecanoyl)-D-glucosamine. UDP-3-O-(3-hydroxytetradecanoyl)-N-acetylglucosamine + H2O <=> UDP-3-O-(3-hydroxytetradecanoyl)-D-glucosamine + Acetate (R04587, EC 3.5.1.108). Catalysed by UDP-3-O-[3-hydroxymyristoyl] N-acetylglucosamine deacetylase / 3-hydroxyacyl-[acyl-carrier-protein] dehydratase: T7867_01290.
3. UDP-3-O-(3-hydroxytetradecanoyl)-D-glucosamine => UDP-2,3-bis(3-hydroxytetradecanoyl)glucosamine. UDP-3-O-(3-hydroxytetradecanoyl)-D-glucosamine + (3R)-3-Hydroxytetradecanoyl-[acyl-carrier protein] <=> UDP-2,3-bis(3-hydroxytetradecanoyl)glucosamine + Acyl-carrier protein (R04550, EC 2.3.1.191). Catalysed by UDP-3-O-[3-hydroxymyristoyl] glucosamine N-acyltransferase: lpxD (T7867_01285).
4. UDP-2,3-bis(3-hydroxytetradecanoyl)glucosamine => Lipid X. UDP-2,3-bis(3-hydroxytetradecanoyl)glucosamine + H2O <=> UMP + Lipid X (R04549, EC 3.6.1.54). Catalysed by UDP-2,3-diacylglucosamine hydrolase: T7867_19555.
5. UDP-2,3-bis(3-hydroxytetradecanoyl)glucosamine + Lipid X => Lipid A disaccharide. UDP-2,3-bis(3-hydroxytetradecanoyl)glucosamine + Lipid X <=> UDP + Lipid A disaccharide (R04606, EC 2.4.1.182). Catalysed by lipid-A-disaccharide synthase: lpxB (T7867_15390).
6. Lipid A disaccharide => 2,3,2'3'-Tetrakis(3-hydroxytetradecanoyl)-D-glucosaminyl-1,6-beta-D-glucosamine 1,4'-bisphosphate. ATP + Lipid A disaccharide <=> ADP + 2,3,2'3'-Tetrakis(3-hydroxytetradecanoyl)-D-glucosaminyl-1,6-beta-D-glucosamine 1,4'-bisphosphate (R04657, EC 2.7.1.130). Catalysed by tetraacyldisaccharide 4'-kinase: lpxK (T7867_12590).
7. 2,3,2'3'-Tetrakis(3-hydroxytetradecanoyl)-D-glucosaminyl-1,6-beta-D-glucosamine 1,4'-bisphosphate => 3-Deoxy-D-manno-octulosonyl-lipid IV(A). 2,3,2'3'-Tetrakis(3-hydroxytetradecanoyl)-D-glucosaminyl-1,6-beta-D-glucosamine 1,4'-bisphosphate + CMP-3-deoxy-D-manno-octulosonate <=> 3-Deoxy-D-manno-octulosonyl-lipid IV(A) + CMP (R04658, EC 2.4.99.12). Catalysed by 3-deoxy-D-manno-octulosonic-acid transferase: T7867_11600.
8. 3-Deoxy-D-manno-octulosonyl-lipid IV(A) => KDO2-lipid IVA. 3-Deoxy-D-manno-octulosonyl-lipid IV(A) + CMP-3-deoxy-D-manno-octulosonate <=> KDO2-lipid IVA + CMP (R05074, EC 2.4.99.13). Catalysed by 3-deoxy-D-manno-octulosonic-acid transferase: T7867_11600.
9. KDO2-lipid IVA => Lauroyl-KDO2-lipid IV(A). Dodecanoyl-[acyl-carrier protein] + KDO2-lipid IVA <=> Lauroyl-KDO2-lipid IV(A) + Acyl-carrier protein (R05146, EC 2.3.1.241). Catalysed by Kdo2-lipid IVA lauroyltransferase/acyltransferase: T7867_05130, T7867_09105, T7867_09110.
10. Lauroyl-KDO2-lipid IV(A) => KDO2-lipid A. Reaction R05075. No gene is listed for this step.

Further reactions
  4'-Dephosphorylated 1-PEtN-KDO-lipid A => H. pylori KDO-lipid A. 4'-Dephosphorylated 1-PEtN-KDO-lipid A + H2O <=> H. pylori KDO-lipid A + (R)-3-(Tetradecanoyloxy)hexadecanoic acid (R12204, EC 3.1.1.-). Catalysed by lipid A 3-O-deacylase: T7867_09620.
  KDO2-lipid A => 3'-O-Deacylated KDO2-lipid A. KDO2-lipid A + H2O <=> 3'-O-Deacylated KDO2-lipid A + (R)-3-(Tetradecanoyloxy)tetradecanoic acid (R12196, EC 3.1.1.-). Catalysed by lipid A 3-O-deacylase: T7867_09620.
  D-Arabinose 5-phosphate => 3-Deoxy-D-manno-octulosonate 8-phosphate. 3-Deoxy-D-manno-octulosonate 8-phosphate + Orthophosphate <=> Phosphoenolpyruvate + D-Arabinose 5-phosphate + H2O (R03254, EC 2.5.1.55). Catalysed by 2-dehydro-3-deoxyphosphooctonate aldolase (KDO 8-P synthase): kdsA (T7867_12925).
  3-Deoxy-D-manno-octulosonate 8-phosphate => 3-Deoxy-D-manno-octulosonate. 3-Deoxy-D-manno-octulosonate 8-phosphate + H2O <=> 3-Deoxy-D-manno-octulosonate + Orthophosphate (R03350, EC 3.1.3.45). Catalysed by 3-deoxy-D-manno-octulosonate 8-phosphate phosphatase (KDO 8-P phosphatase): T7867_12920.
  3-Deoxy-D-manno-octulosonate => CMP-3-deoxy-D-manno-octulosonate. CTP + 3-Deoxy-D-manno-octulosonate <=> Diphosphate + CMP-3-deoxy-D-manno-octulosonate (R03351, EC 2.7.7.38). Catalysed by 3-deoxy-manno-octulosonate cytidylyltransferase (CMP-KDO synthetase): kdsB (T7867_17640).
  Sedoheptulose 7-phosphate <=> D-glycero-beta-D-manno-Heptose 7-phosphate (R05645, EC 5.3.1.28). Catalysed by D-sedoheptulose 7-phosphate isomerase: lpcA (T7867_05030).
  D-glycero-beta-D-manno-Heptose 7-phosphate => D-glycero-beta-D-manno-Heptose 1,7-bisphosphate. ATP + D-glycero-beta-D-manno-Heptose 7-phosphate <=> ADP + D-glycero-beta-D-manno-Heptose 1,7-bisphosphate (R05646, EC 2.7.1.167). Catalysed by D-glycero-beta-D-manno-heptose-7-phosphate kinase: T7867_05155.
  D-glycero-beta-D-manno-Heptose 1,7-bisphosphate => D-glycero-beta-D-manno-Heptose 1-phosphate. D-glycero-beta-D-manno-Heptose 1,7-bisphosphate + H2O <=> D-glycero-beta-D-manno-Heptose 1-phosphate + Orthophosphate (R05647, EC 3.1.3.82). Catalysed by D-glycero-D-manno-heptose 1,7-bisphosphate phosphatase: T7867_00760.
  D-glycero-beta-D-manno-Heptose 1-phosphate => ADP-D-glycero-beta-D-manno-heptose. ATP + D-glycero-beta-D-manno-Heptose 1-phosphate <=> Diphosphate + ADP-D-glycero-beta-D-manno-heptose (R05644, EC 2.7.7.70). Catalysed by D-glycero-beta-D-manno-heptose 1-phosphate adenylyltransferase: rfaE2 (T7867_03350).
  ADP-D-glycero-beta-D-manno-heptose <=> ADP-L-glycero-beta-D-manno-heptose (R05176, EC 5.1.3.20). Catalysed by ADP-L-glycero-D-manno-heptose 6-epimerase: rfaD (T7867_09260).
  Sedoheptulose 7-phosphate <=> D-glycero-alpha-D-manno-Heptose 7-phosphate (R09769, EC 5.3.1.28). Catalysed by D-sedoheptulose 7-phosphate isomerase: lpcA.
  D-glycero-alpha-D-manno-Heptose 1,7-bisphosphate => D-glycero-alpha-D-manno-Heptose 1-phosphate. D-glycero-alpha-D-manno-Heptose 1,7-bisphosphate + H2O <=> D-glycero-alpha-D-manno-Heptose 1-phosphate + Orthophosphate (R09771, EC 3.1.3.83). Catalysed by D-glycero-D-manno-heptose 1,7-bisphosphate phosphatase: T7867_00760.
  Octadecanoyl-[acyl-carrier protein] + H. pylori KDO2-lipid IVA <=> Stearoyl-KDO2-lipid IVA + Acyl-carrier protein (R12193, EC 2.3.1.-). Catalysed by Kdo2-lipid IVA lauroyltransferase/acyltransferase: T7867_05130, T7867_09105, T7867_09110.
  D-Arabinose 5-phosphate <=> D-Ribulose 5-phosphate (R01530, EC 5.3.1.13). Catalysed by arabinose-5-phosphate isomerase: T7867_08265.
  3-Deoxy-D-manno-octulosonyl-lipid IV(A) + CMP-3-deoxy-D-manno-octulosonate <=> Di[3-deoxy-D-manno-octulosonyl]-lipid IV(A) + CMP (R06285, EC 2.4.99.13). Catalysed by 3-deoxy-D-manno-octulosonic-acid transferase: T7867_11600.

Other genes on the map
  T7867_09025: glycosyltransferase family 9 protein [K02843; EC 2.4.99.24]

Name of this pathway: Lipopolysaccharide biosynthesis - Roseivirga spongicola
KEGG pathway rsr00540
Class: Metabolism > Glycan biosynthesis and metabolism
